Carbohydrate metabolism > nucleotide sugar biosynthesis > GDP-L-fucose biosynthesis > de novo biosynthesis > GDP-L-fucose synthase
Anthoceros agrestis, MapMan bin assignment (PLAZA 5.0)

Identifier: 3.13.2.1.2
Parent bin: Carbohydrate metabolism > nucleotide sugar biosynthesis > GDP-L-fucose biosynthesis > de novo biosynthesis

Genes assigned to this bin (1):
- AagrBONN_evm.TU.Sc2ySwM_228.3310
